One subsystem of EMBL GEMs Mycoplasma gallisepticum str R low, a genome-scale metabolic model of Mycoplasma gallisepticum str R low: 32 reactions and 16 genes.
The model file names no subsystems; reactions are grouped by the subsystem or pathway that their identifiers have in BiGG, VMH, KEGG or MetaCyc, so a group may be only a fragment of its pathway.

- (S)-Propane-1,2-diol [extracellular space] <-> (S)-Propane-1,2-diol [cytosol]. S-Propane-1,2-diol facilitated transport, no gene assigned.
- H+ + L-Lactaldehyde + NADH <-> (S)-Propane-1,2-diol + NAD+ in the cytosol. Lacaldehyde reductase (S-propane-1,2-diol forming) (EC 1.1.1.77), encoded by D2833_RS03950.
- Butanal + H2O + NAD+ -> Butyrate (n-C4:0) + 2 H+ + NADH in the cytosol. Aldehyde dehydrogenase (butanal, NAD), encoded by WP_027333281.1.
- Butanal + H2O + Ferredoxin (oxidized form 4:2) <-> Butyrate (n-C4:0) + 3 H+ + Ferredoxin (reduced form 4:2) in the cytosol. Butyraldehyde:ferredoxin oxidoreductase, no gene assigned.
- 3-Methyl-2-oxobutanoate + CoA + Ferredoxin (oxidized form 4:2) <-> CO2 + H+ + Isobutyryl-CoA + Ferredoxin (reduced form 4:2) in the cytosol. 3-methyl-2-oxobutanoate dehydrogenase (ferredoxin), no gene assigned.
- N-Acetyl-D-mannosamine + ATP -> N-Acetyl-D-mannosamine 6-phosphate + ADP + H+ in the cytosol. N-acetyl-D-mannosamine kinase (EC 2.7.1.60), encoded by WP_011113979.1.
- N-Acetyl-D-mannosamine 6-phosphate <-> N-Acetyl-D-glucosamine 6-phosphate in the cytosol. N-acetylmannosamine 6-phosphate epimerase (EC 5.1.3.9), no gene assigned.
- N-Acetyl-D-glucosamine 6-phosphate + H2O -> Acetate + D-Glucosamine 6-phosphate in the cytosol. N-acetylglucosamine-6-phosphate deacetylase (EC 3.5.1.25), no gene assigned.
- D-Glucosamine 6-phosphate + H2O -> D-Fructose 6-phosphate + Ammonium in the cytosol. Glucosamine-6-phosphate deaminase (EC 3.5.99.6), no gene assigned.
- D-Fructose 6-phosphate + H2O -> D-Fructose + Phosphate in the cytosol. D-fructose 6-phosphate phosphatase, encoded by D2833_RS03055.
- ATP + D-Fructose -> ADP + D-Fructose 6-phosphate + H+ in the cytosol. Hexokinase (D-fructose:ATP) (EC 2.7.1.4), no gene assigned.
- D-Mannose 6-phosphate <-> D-Fructose 6-phosphate in the cytosol. Mannose-6-phosphate isomerase (EC 5.3.1.8), encoded by WP_011113931.1.
- L-Arginine + H2O -> L-Citrulline + Ammonium in the cytosol. Arginine deiminase (EC 3.5.3.6), encoded by D2833_RS01860.
- Galactitol 1-phosphate + NAD+ <-> H+ + NADH + D-Tagatose 6-phosphate in the cytosol. Galactitol-1-phosphate dehydrogenase (EC 1.1.1.251, 1.1.1.), no gene assigned.
- ATP + D-Tagatose 6-phosphate -> ADP + H+ + D-Tagatose 1,6-biphosphate in the cytosol. Phosphofructokinase (EC 2.7.1.56), encoded by D2833_RS02680.
- D-Tagatose 1,6-biphosphate <-> Dihydroxyacetone phosphate + Glyceraldehyde 3-phosphate in the cytosol. Tagatose-bisphosphate aldolase (EC 4.1.2.40), no gene assigned.
- Glycerol 3-phosphate + NADP+ <-> Dihydroxyacetone phosphate + H+ + NADPH in the cytosol. Glycerol-3-phosphate dehydrogenase (NADP) (EC 1.1.1.94), encoded by WP_011113526.1.
- H2O + L-Lactaldehyde + NAD+ -> 2 H+ + L-Lactate + NADH in the cytosol. Lactaldehyde dehydrogenase (EC 1.2.1.22), encoded by WP_027333281.1.
- D-Glucose 1-phosphate <-> D-Glucose 6-phosphate in the cytosol. Phosphoglucomutase (EC 5.4.2.5), encoded by WP_011113837.1.
- D-Mannose 1-phosphate <-> D-Mannose 6-phosphate in the cytosol. Phosphomannomutase (EC 5.4.2.8), encoded by WP_011113839.1.
- H2O + D-Mannose 6-phosphate -> D-Mannose + Phosphate in the cytosol. Mannose 6-phosphate phosphatase, encoded by D2833_RS03055.
- ATP + D-Mannose -> ADP + H+ + D-Mannose 6-phosphate in the cytosol. Hexokinase (D-mannose:ATP) (EC 2.7.1.7), no gene assigned.
- 2-Deoxy-D-ribose 1-phosphate <-> 2-Deoxy-D-ribose 5-phosphate in the cytosol. Phosphopentomutase 2 (deoxyribose) (EC 5.4.2.7), no gene assigned.
- 2-Deoxy-D-ribose 5-phosphate -> Acetaldehyde + Glyceraldehyde 3-phosphate in the cytosol. Deoxyribose-phosphate aldolase (EC 4.1.2.4), encoded by WP_011113842.1.
- Acetaldehyde + H2O + NAD+ -> Acetate + 2 H+ + NADH in the cytosol. Aldehyde dehydrogenase (acetaldehyde, NAD) (EC 1.2.1.5), encoded by D2833_RS00755 or D2833_RS03950 or WP_027333281.1.
- ATP + D-Ribose -> ADP + H+ + Alpha-D-Ribose 5-phosphate in the cytosol. Ribokinase (EC 2.7.1.15), no gene assigned.
- ATP + CoA + Propionate (n-C3:0) -> ADP + Phosphate + Propanoyl-CoA in the cytosol. Acetate-CoA ligase (ADP-forming) (EC 6.2.1.13), no gene assigned.
- Propanoyl-CoA + Succinate -> Propionate (n-C3:0) + Succinyl-CoA in the cytosol. Propanoyl-CoA: succinate CoA-transferase (EC 2.8.3.1), encoded by WP_011113350.1.
- ADP + Propanoyl phosphate <-> ATP + Propionate (n-C3:0) in the cytosol. Propionate kinase (EC 2.7.2.15), encoded by D2833_RS02715.
- Phosphate + Propanoyl-CoA -> CoA + Propanoyl phosphate in the cytosol. Phosphate acetyltransferase (EC 2.3.1.8), encoded by WP_011113880.1.
- Glycerol 3-phosphate + H2O -> Glycerol + Phosphate in the cytosol. Glycerol-3-phosphatase (EC 3.1.3.21), encoded by D2833_RS03055.
- ATP + Glycerol -> ADP + Glycerol 3-phosphate + H+ in the cytosol. Glycerol kinase (EC 2.7.1.30), encoded by WP_011113244.1.

Subsystem: Alternate Carbon Metabolism